Intra-Golgi traffic

Organism: Danio rerio
Source: Reactome R-DRE-6811438

Inferred computationally, by protein orthology, from the curated human pathway; names of forms and residue numbers follow that pathway's proteins.

Parent pathway: Intra-Golgi and retrograde Golgi-to-ER traffic

Evidence (PubMed): 23881164, 22013193, 23732476, 23839779, 25343031, 22581368, 25708460, 23846822, 21436057

Steps, following the curated links (steps without a link are placed after those that make their inputs):

Reaction 1: CYTH proteins bind ARF1:GTP
Inputs: ARF1:GTP [Golgi membrane] + CYTH1,2,3,4 [cytosol]
Outputs: ARF1:GTP:CYTH1,2,3,4 [Golgi membrane]
Where:
  ARF1:GTP = complex of GTP, ARF1
  CYTH1,2,3,4 = any of cyth4b, CYTH2, cyth3a
  ARF1:GTP:CYTH1,2,3,4 = complex of ARF1:GTP, CYTH1,2,3,4
Evidence (PubMed): 8945478, 9510256, 9476900, 9653114, 9707577, 23940353, 10652308
Leads to: step 2

Reaction 2: CYTH proteins stimulate ARF1 GTPase activity
Inputs: ARF1:GTP:CYTH1,2,3,4
Outputs: ARF1:GDP:CYTH1,2,3,4
Location: Golgi membrane
Catalyst: ARF1:GTP:CYTH1,2,3,4, GTPase activity (active unit: ARF1) (EC 3.6.5.-)
Where:
  ARF1:GDP:CYTH1,2,3,4 = complex of Arf1-GDP, CYTH1,2,3,4
  Arf1-GDP = complex of GDP, ARF1
Evidence (PubMed): 18451304, 10652516, 9707577

Reaction 3: NSF and SNAPs bind the cis-SNARE at the Golgi
Inputs: NSF hexamer [cytosol] + 3 SNAPs [cytosol] + STX:PalmC-YKT6:BET1L:GOSR1 [Golgi membrane]
Outputs: STX5:PalmC-YKT6:BET1L:GOSR1:NSF hexamer:3xSNAPs [Golgi membrane]
Where:
  NSF hexamer = complex of 6 nsfb
  SNAPs = any of napab, napbb, napgb
  STX:PalmC-YKT6:BET1L:GOSR1 = complex of STX5:PalmC-YKT6:BET1L, GOSR1
  STX5:PalmC-YKT6:BET1L = complex of BET1L, stx5a, PalmC-YKT6
  PalmC-YKT6: with S-palmitoyl-L-cysteine at 194
  STX5:PalmC-YKT6:BET1L:GOSR1:NSF hexamer:3xSNAPs = complex of NSF hexamer, 3 SNAPs, STX:PalmC-YKT6:BET1L:GOSR1
Evidence (PubMed): 24119662, 19164740
Leads to: step 4

Reaction 4: ATP hydrolysis by NSF disassembles the cis-SNARE at the Golgi membrane
Inputs: STX5:PalmC-YKT6:BET1L:GOSR1:NSF hexamer:3xSNAPs [Golgi membrane] + ATP [cytosol]
Outputs: BET1L [Golgi membrane] + NSF hexamer [cytosol] + stx5a [Golgi membrane] + PalmC-YKT6 [Golgi membrane] + 3 SNAPs [cytosol] + GOSR1 [Golgi membrane] + ADP [cytosol]
Catalyst: STX5:PalmC-YKT6:BET1L:GOSR1:NSF hexamer:3xSNAPs [Golgi membrane], ATP hydrolysis activity (EC 3.6.1.3)
Evidence (PubMed): 24119662, 19164740

Reaction 5: The COG complex binds RABs at the Golgi membrane
Inputs: other COG-interacting RABs + COG complex
Outputs: COG complex:RABs
Location: Golgi membrane
Where:
  other COG-interacting RABs = any of RAB30:GTP, RAB36:GTP, RAB41:GTP
  RAB30:GTP = complex of RAB30, GTP
  RAB36:GTP = complex of RAB36, GTP
  RAB41:GTP = complex of RAB41, GTP
  COG complex = complex of COG5, COG4, COG8, Ghost homologue of COG3, COG6, COG7, COG2, Ghost homologue of COG1
  COG complex:RABs = complex of other COG-interacting RABs, COG complex
Evidence (PubMed): 23936529, 18256213, 23839779, 22188167, 23239882, 25708460

Reaction 6: ARF1:GTP binds Golgin TRIP11
Inputs: ARF1:GTP [Golgi membrane] + TRIP11:cargo [transport vesicle]
Outputs: ARF1:GTP:TRIP11:cargo [Golgi membrane]
Where:
  TRIP11:cargo = complex of TRIP11, cargo requiring TRIP11 for tethering
  cargo requiring TRIP11 for tethering = any of Homologues of ALPP
  Homologues of ALPP = any of ALPP (alpi.2), ALPP (alpi.1)
  ARF1:GTP:TRIP11:cargo = complex of ARF1:GTP, TRIP11:cargo
Evidence (PubMed): 10189370, 18451304, 12383348, 19715559, 15504911

Reaction 7: The COG tethering complex interacts with numerous SNAREs at the Golgi membrane
Inputs: COG complex + other COG interacting snares
Outputs: COG complex:Golgi snares
Location: Golgi membrane
Where:
  other COG interacting snares = any of SNAP29, stx5a, STX6, GOSR2, GOSR1, BET1L, VTI1A, VPS45
  COG complex:Golgi snares = complex of COG complex, other COG interacting snares
Evidence (PubMed): 23378023, 23839779, 21807881, 18086915, 23462996, 15728195, 12011112, 19536132

Genes (29): alpi.1, alpi.2, arf1, bet1l, cog2, cog4, cog5, cog6, cog7, cog8, cyth2, cyth3a, cyth4b, gosr1, gosr2, napab, napbb, napgb, nsfb, rab30, rab36, rab41, snap29, stx5a, stx6, trip11, vps45, vti1a, ykt6